Organism: Cucumis sativus
Source: MapMan bin assignment (MapMan store resource 536)

Polypeptide (14):
csav3_5g034340, csav3_1g032100, csav3_4g033240, csav3_5g033190, csav3_6g037620, csav3_6g050690, csav3_1g015250, csav3_6g050700, csav3_6g018750, csav3_5g003050, csav3_5g028390, csav3_4g033250, csav3_5g037710, csav3_6g036050

MapMan bin: Phytohormone action > signalling peptides > NCRP (non-cysteine-rich-peptide) category > CLE-peptide activity
Identifier: 11.10.1.10
Parent bin: Phytohormone action > signalling peptides > NCRP (non-cysteine-rich-peptide) category
Child terms with annotated genes: Phytohormone action > signalling peptides > NCRP (non-cysteine-rich-peptide) category > CLE-peptide activity > CLE-precursor polypeptide (14)
